# Redox homeostasis > thiol-based redox regulation > thioredoxin reductase activities > ferredoxin-dependent thioredoxin reductase (FTR) complex > subunit beta

Organism: Sequoiadendron giganteum
Source: MapMan bin assignment (PLAZA 5.0)

Genes assigned to this bin (1):
- SEGI_15320

Identifier: 10.4.1.2.2
Parent bin: Redox homeostasis > thiol-based redox regulation > thioredoxin reductase activities > ferredoxin-dependent thioredoxin reductase (FTR) complex
